Fam3d
Organism: Mus musculus (translated from human by orthology)
Evidence: text mining, prediction, high-throughput screens or automatic expansion of pathway diagrams; not curated as such by hand
Identifier: P97805
Protein name: Protein FAM3D

Text-mined or predicted regulation:
- Transcription factors without a cited paper, each regulates transcription of Fam3d: Cdx2, Ehf [ARACNe-GTEx, ReMap, DoRothEA confidence C]; Ctcf, Fos, Gata2, Prdm14, Stat1, Tal1 [PAZAR, DoRothEA confidence D]; Nfe2l1, Tcf4 [ReMap, DoRothEA confidence D]